Depyrimidination

Organism: Plasmodium falciparum
Source: Reactome R-PFA-73928; GO: depyrimidination (GO:0045008)

Inferred computationally, by protein orthology, from the curated human pathway; names of forms and residue numbers follow that pathway's proteins.

Evidence (PubMed): 10583946

Parent pathway: Base-Excision Repair, AP Site Formation
Child pathways:
- Cleavage of the damaged pyrimidine

Participating genes (sub-pathways included) (3): NTH1, PF3D7_0917100, PF3D7_1415000